Organism: Micropruina glycogenica, genome GCF_900289045.1 (Actinomycetota); 6 of 8 orthologous groups of one pathway present.

- PdxB, 4-phosphoerythronate dehydrogenase (COG1052; EC 1.1.1.290): MPLG2_RS15410 (WP_105186907.1, 339 aa)
  4-phospho-D-erythronate + NAD(+) = (R)-3-hydroxy-2-oxo-4-phosphooxybutanoate + NADH + H(+)
- dxs, Deoxyxylulose-5-phosphate synthase (COG1154; EC 2.2.1.7): MPLG2_RS07020 (WP_105185509.1, 644 aa)
  D-glyceraldehyde 3-phosphate + pyruvate + H(+) = 1-deoxy-D-xylulose 5-phosphate + CO2
- pdxK, Pyridoxal/pyridoxine/pyridoxamine kinase (COG2240; EC 2.7.1.35): MPLG2_RS04720 (WP_105185146.1, 284 aa)
  pyridoxal + ATP = pyridoxal 5'-phosphate + ADP + H(+)
- pdxH, Pyridoxine/pyridoxamine 5'-phosphate oxidase (COG0259; EC 1.4.3.5): MPLG2_RS14130 (WP_173909632.1, 210 aa)
  (1) pyridoxamine 5'-phosphate + O2 + H2O = pyridoxal 5'-phosphate + H2O2 + NH4(+). (2) pyridoxine 5'-phosphate + O2 = pyridoxal 5'-phosphate + H2O2
- SNZ1, Pyridoxal 5'-phosphate synthase subunit PdxS (COG0214; EC 4.3.3.6): MPLG2_RS01650 (WP_105187404.1, 303 aa)
  aldehydo-D-ribose 5-phosphate + D-glyceraldehyde 3-phosphate + L-glutamine = pyridoxal 5'-phosphate + L-glutamate + phosphate + 3 H2O + H(+)
- SNZ2, Pyridoxal 5'-phosphate synthase subunit PdxT (glutamine amidotransferase) (COG0311; EC 4.3.3.6): MPLG2_RS01655 (WP_231935747.1, 222 aa)
  aldehydo-D-ribose 5-phosphate + D-glyceraldehyde 3-phosphate + L-glutamine = pyridoxal 5'-phosphate + L-glutamate + phosphate + 3 H2O + H(+)
Not found in this genome: pdxA (COG1995), pdxJ (COG0854)

Pathway or system: Pyridoxal phosphate biosynthesis.
